Organism: Natrinema pellirubrum DSM 15624. Proteins placed by automatic annotation (unreviewed entries).

Sub-pathway: (R)-mevalonate from acetyl-CoA
Step 3 of 3: hydroxymethylglutaryl-CoA reductase (NADPH) (EC 1.1.1.34). Genes: C488_16764 (L0JS80)
  (R)-mevalonate + 2 NADP(+) + CoA = (3S)-3-hydroxy-3-methylglutaryl-CoA + 2 NADPH + 2 H(+) [RHEA:15989]

Pathway: (R)-mevalonate biosynthesis (metabolic intermediate biosynthesis) in Natrinema pellirubrum DSM 15624.
